L-lysine biosynthesis via DAP pathway in Slackia heliotrinireducens DSM 20476

Class: Amino-acid biosynthesis. Proteins placed by automatic annotation (unreviewed entries).

Sub-pathway: (S)-tetrahydrodipicolinate from L-aspartate
Step 1 of 4: aspartate kinase (EC 2.7.2.4). Genes: Shel_16060 (C7N6U0)
  L-aspartate + ATP = 4-phospho-L-aspartate + ADP [RHEA:23776]
Step 2 of 4: aspartate-semialdehyde dehydrogenase (EC 1.2.1.11). Genes: asd (Shel_16050, C7N6T9)
  L-aspartate 4-semialdehyde + phosphate + NADP(+) = 4-phospho-L-aspartate + NADPH + H(+) [RHEA:24284]
Step 3 of 4: 4-hydroxy-tetrahydrodipicolinate synthase (EC 4.3.3.7). Genes: dapA (Shel_28170, C7N471)
  L-aspartate 4-semialdehyde + pyruvate = (2S,4S)-4-hydroxy-2,3,4,5-tetrahydrodipicolinate + H2O + H(+) [RHEA:34171]
Step 4 of 4: 4-hydroxy-tetrahydrodipicolinate reductase (EC 1.17.1.8). Genes: dapB (Shel_28160, C7N470)
  (S)-2,3,4,5-tetrahydrodipicolinate + NAD(+) + H2O = (2S,4S)-4-hydroxy-2,3,4,5-tetrahydrodipicolinate + NADH + H(+) [RHEA:35323]
  (S)-2,3,4,5-tetrahydrodipicolinate + NADP(+) + H2O = (2S,4S)-4-hydroxy-2,3,4,5-tetrahydrodipicolinate + NADPH + H(+) [RHEA:35331]
